Pathway: Pantothenate and CoA biosynthesis - Hydrogenophaga crocea
KEGG pathway hcz00770
Organism: Hydrogenophaga crocea (Prokaryotes > Bacteria > Betaproteobacteria > Hydrogenophaga)
Genes are placed on KEGG's reference pathway by orthology. The organism may not use every step.
Class: Metabolism > Metabolism of cofactors and vitamins

## Coenzyme A biosynthesis, pantothenate => CoA (module M00120, complete in this genome)
1. Pantothenate => D-4'-Phosphopantothenate. ATP + Pantothenate <=> ADP + D-4'-Phosphopantothenate (R03018, EC 2.7.1.33). Catalysed by type III pantothenate kinase: G9Q37_13205.
2. D-4'-Phosphopantothenate => (R)-4'-Phosphopantothenoyl-L-cysteine. CTP + D-4'-Phosphopantothenate + L-Cysteine <=> CMP + Diphosphate + (R)-4'-Phosphopantothenoyl-L-cysteine (R04231, EC 6.3.2.5). Catalysed by phosphopantothenoylcysteine decarboxylase / phosphopantothenate---cysteine ligase: coaBC (G9Q37_10035).
3. (R)-4'-Phosphopantothenoyl-L-cysteine => Pantetheine 4'-phosphate. (R)-4'-Phosphopantothenoyl-L-cysteine <=> Pantetheine 4'-phosphate + CO2 (R03269, EC 4.1.1.36). Catalysed by phosphopantothenoylcysteine decarboxylase / phosphopantothenate---cysteine ligase: coaBC.
4. Pantetheine 4'-phosphate <=> Dephospho-CoA. ATP + Pantetheine 4'-phosphate <=> Diphosphate + Dephospho-CoA (R03035, EC 2.7.7.3). Catalysed by pantetheine-phosphate adenylyltransferase: coaD (G9Q37_11410).
5. Dephospho-CoA => CoA. ATP + Dephospho-CoA <=> ADP + CoA (R00130, EC 2.7.1.24). Catalysed by dephospho-CoA kinase: G9Q37_21035.

## Pantothenate biosynthesis, valine/L-aspartate => pantothenate (module M00119, partly present)
1. L-Valine <=> 3-Methyl-2-oxobutanoic acid. L-Valine + 2-Oxoglutarate <=> 3-Methyl-2-oxobutanoic acid + L-Glutamate (R01214, EC 2.6.1.42). Catalysed by branched-chain amino acid aminotransferase: G9Q37_18445.
2. 3-Methyl-2-oxobutanoic acid => 2-Dehydropantoate. 5,10-Methylenetetrahydrofolate + 3-Methyl-2-oxobutanoic acid + H2O <=> Tetrahydrofolate + 2-Dehydropantoate (R01226, EC 2.1.2.11). Catalysed by 3-methyl-2-oxobutanoate hydroxymethyltransferase: panB (G9Q37_21330).
3. 2-Dehydropantoate <=> (R)-Pantoate. (R)-Pantoate + NADP+ <=> 2-Dehydropantoate + NADPH + H+ (R02472, EC 1.1.1.169). Catalysed by 2-dehydropantoate 2-reductase: G9Q37_18515.
4. New starting compound: L-Aspartate => beta-Alanine. Reaction R00489. No gene is listed for this step.
5. (R)-Pantoate + beta-Alanine => Pantothenate. ATP + (R)-Pantoate + beta-Alanine <=> AMP + Diphosphate + Pantothenate (R02473, EC 6.3.2.1). Catalysed by pantoate--beta-alanine ligase: G9Q37_21325.

## Further reactions
3-Aminopropanal => beta-Alanine. 3-Aminopropanal + NAD+ + H2O <=> beta-Alanine + NADH + H+ (R00904, EC 1.2.1.3). Catalysed by aldehyde dehydrogenase (NAD+): G9Q37_08500.
CoA + Apo-[acyl-carrier protein] => Acyl-carrier protein + Adenosine 3',5'-bisphosphate. CoA + Apo-[acyl-carrier protein] <=> Adenosine 3',5'-bisphosphate + Acyl-carrier protein (R01625, EC 2.7.8.7). Catalysed by holo-[acyl-carrier protein] synthase: G9Q37_02125.
Pyruvate => (S)-2-Acetolactate. (S)-2-Acetolactate + CO2 <=> 2 Pyruvate (R00226, EC 2.2.1.6). Catalysed by acetolactate synthase I/II/III large subunit: G9Q37_08385, G9Q37_09295; acetolactate synthase I/III small subunit: ilvN (G9Q37_08380).
(S)-2-Acetolactate => (R)-2,3-Dihydroxy-3-methylbutanoate. (R)-2,3-Dihydroxy-3-methylbutanoate + NADP+ <=> (S)-2-Acetolactate + NADPH + H+ (R04439, EC 1.1.1.86). Catalysed by ketol-acid reductoisomerase: ilvC (G9Q37_03730), ilvC (G9Q37_08375).
(R)-2,3-Dihydroxy-3-methylbutanoate => 3-Methyl-2-oxobutanoic acid. (R)-2,3-Dihydroxy-3-methylbutanoate <=> 3-Methyl-2-oxobutanoic acid + H2O (R04441, EC 4.2.1.9). Catalysed by dihydroxy-acid dehydratase: ilvD (G9Q37_05555).
3-Ureidopropionate => beta-Alanine. 3-Ureidopropionate + H2O <=> beta-Alanine + CO2 + Ammonia (R00905, EC 3.5.1.6). Catalysed by beta-ureidopropionase / N-carbamoyl-L-amino-acid hydrolase: uraD (G9Q37_01950), G9Q37_20515.
Pantetheine => Pantetheine 4'-phosphate. ATP + Pantetheine <=> ADP + Pantetheine 4'-phosphate (R02971, EC 2.7.1.33). Catalysed by type III pantothenate kinase: G9Q37_13205.
N-((R)-Pantothenoyl)-L-cysteine => (R)-4'-Phosphopantothenoyl-L-cysteine. ATP + N-((R)-Pantothenoyl)-L-cysteine <=> ADP + (R)-4'-Phosphopantothenoyl-L-cysteine (R04391, EC 2.7.1.33). Catalysed by type III pantothenate kinase: G9Q37_13205.

## Modules complete in this genome
Valine/isoleucine biosynthesis, pyruvate => valine / 2-oxobutanoate => isoleucine (M00019)
Coenzyme A biosynthesis, pantothenate => CoA (M00120)
